L-isoleucine biosynthesis in Streptomyces diacarni

Class: Amino-acid biosynthesis. Proteins placed by automatic annotation (unreviewed entries).

Sub-pathway: 2-oxobutanoate from pyruvate
Step 1 of 3: (R)-citramalate synthase (EC 2.3.3.21). Genes: DTL70_24410 (A0A367EP21)
  pyruvate + acetyl-CoA + H2O = (3R)-citramalate + CoA + H(+) [RHEA:19045]

Sub-pathway: L-isoleucine from 2-oxobutanoate
Step 1 of 4: acetolactate synthase (EC 2.2.1.6). Genes: DTL70_24345 (A0A367EP26), DTL70_24350 (A0A367EQH3)
  2 pyruvate + H(+) = (2S)-2-acetolactate + CO2 [RHEA:25249]
Step 2 of 4: ketol-acid reductoisomerase (NADP(+)) (EC 1.1.1.86); ketol-acid reductoisomerase [NAD(P)(+)] (EC 1.1.1.383). Genes: ilvC (DTL70_24355, A0A367EP13)
  (2R)-2,3-dihydroxy-3-methylbutanoate + NADP(+) = (2S)-2-acetolactate + NADPH + H(+) [RHEA:22068]
  (2R,3R)-2,3-dihydroxy-3-methylpentanoate + NADP(+) = (S)-2-ethyl-2-hydroxy-3-oxobutanoate + NADPH + H(+) [RHEA:13493]
Step 3 of 4: dihydroxy-acid dehydratase (EC 4.2.1.9). Genes: ilvD (DTL70_12550, A0A367EZE0)
  (2R,3R)-2,3-dihydroxy-3-methylpentanoate = (S)-3-methyl-2-oxopentanoate + H2O [RHEA:27694]
  (2R)-2,3-dihydroxy-3-methylbutanoate = 3-methyl-2-oxobutanoate + H2O [RHEA:24809]
Step 4 of 4: branched-chain-amino-acid transaminase (EC 2.6.1.42). Genes: DTL70_24385 (A0A367EP96)
  L-leucine + 2-oxoglutarate = 4-methyl-2-oxopentanoate + L-glutamate [RHEA:18321]
  L-isoleucine + 2-oxoglutarate = (S)-3-methyl-2-oxopentanoate + L-glutamate [RHEA:24801]
  L-valine + 2-oxoglutarate = 3-methyl-2-oxobutanoate + L-glutamate [RHEA:24813]
Step 4 of 4: branched-chain-amino-acid transaminase (EC 2.6.1.42). Genes: DTL70_10640 (A0A367F4J6)
  L-leucine + 2-oxoglutarate = 4-methyl-2-oxopentanoate + L-glutamate [RHEA:18321]
  L-valine + 2-oxoglutarate = 3-methyl-2-oxobutanoate + L-glutamate [RHEA:24813]
  L-isoleucine + 2-oxoglutarate = (S)-3-methyl-2-oxopentanoate + L-glutamate [RHEA:24801]
Step 4 of 4: branched-chain-amino-acid transaminase (EC 2.6.1.42). Genes: DTL70_31075 (A0A367E8H5)
  L-isoleucine + 2-oxoglutarate = (S)-3-methyl-2-oxopentanoate + L-glutamate [RHEA:24801]
  L-valine + 2-oxoglutarate = 3-methyl-2-oxobutanoate + L-glutamate [RHEA:24813]
  L-leucine + 2-oxoglutarate = 4-methyl-2-oxopentanoate + L-glutamate [RHEA:18321]
